UMP biosynthesis via de novo pathway in Bordetella ansorpii

Class: Pyrimidine metabolism. Proteins placed by automatic annotation (unreviewed entries).

Sub-pathway: (S)-dihydroorotate from bicarbonate
Step 1 of 3: carbamoyl-phosphate synthase (glutamine-hydrolyzing) (EC 6.3.5.5); glutaminase (EC 3.5.1.2). Genes: carA (SAMEA3906486_00354, A0A157S5B8)
  hydrogencarbonate + L-glutamine + 2 ATP + H2O = carbamoyl phosphate + L-glutamate + 2 ADP + phosphate + 2 H(+) [RHEA:18633]
  L-glutamine + H2O = L-glutamate + NH4(+) [RHEA:15889]
Step 1 of 3: carbamoyl-phosphate synthase (glutamine-hydrolyzing) (EC 6.3.5.5); carbamoyl-phosphate synthase (ammonia) (EC 6.3.4.16). Genes: carB (SAMEA3906486_00353, A0A157S5E8)
  hydrogencarbonate + L-glutamine + 2 ATP + H2O = carbamoyl phosphate + L-glutamate + 2 ADP + phosphate + 2 H(+) [RHEA:18633]
  hydrogencarbonate + NH4(+) + 2 ATP = carbamoyl phosphate + 2 ADP + phosphate + 2 H(+) [RHEA:18029]
Step 2 of 3: aspartate carbamoyltransferase (EC 2.1.3.2). Genes: pyrB (SAMEA3906486_03882, A0A157SNE7)
  carbamoyl phosphate + L-aspartate = N-carbamoyl-L-aspartate + phosphate + H(+) [RHEA:20013]
Step 3 of 3: dihydroorotase (EC 3.5.2.3). Genes: pyrC_1 (SAMEA3906486_00717, A0A157S6D2)
  (S)-dihydroorotate + H2O = N-carbamoyl-L-aspartate + H(+) [RHEA:24296]

Sub-pathway: orotate from (S)-dihydroorotate (quinone route)
Step 1 of 1: dihydroorotate dehydrogenase (quinone) (EC 1.3.5.2). Genes: pyrD (SAMEA3906486_02323, A0A157SFH5)
  (S)-dihydroorotate + a quinone = orotate + a quinol [RHEA:30187]

Sub-pathway: UMP from orotate
Step 1 of 2: orotate phosphoribosyltransferase (EC 2.4.2.10). Genes: pyrE (SAMEA3906486_03061, A0A157SJ76)
  orotidine 5'-phosphate + diphosphate = orotate + 5-phospho-alpha-D-ribose 1-diphosphate [RHEA:10380]
Step 2 of 2: orotidine-5'-phosphate decarboxylase (EC 4.1.1.23). Genes: pyrF (SAMEA3906486_02631, A0A157SGQ5)
  orotidine 5'-phosphate + H(+) = UMP + CO2 [RHEA:11596]
